Butanoate metabolism - Pseudomonas khavaziana
KEGG pathway pkv00650
Organism: Pseudomonas khavaziana (Prokaryotes > Bacteria > other Gammaproteobacteria > Pseudomonas)
Derived from the reference map by orthology, which does not show that the pathway is active here.
Only part of this genome's gene assignments is listed here.
Class: Metabolism > Carbohydrate metabolism

[Reactions]
  Acetyl-CoA <=> Acetoacetyl-CoA. 2 Acetyl-CoA <=> CoA + Acetoacetyl-CoA (R00238, EC 2.3.1.9). Catalysed by acetyl-CoA C-acetyltransferase: QYQ93_12105, QYQ93_16475, QYQ93_21755.
  4-Aminobutanoate <=> Succinate semialdehyde. 4-Aminobutanoate + 2-Oxoglutarate <=> Succinate semialdehyde + L-Glutamate (R01648, EC 2.6.1.19). Catalysed by 5-aminovalerate/4-aminobutyrate aminotransferase: gabT (QYQ93_01950).
  Succinate semialdehyde => Succinate. Succinate semialdehyde + NAD+ + H2O <=> Succinate + NADH + H+ (R00713, EC 1.2.1.16, 1.2.1.24). Catalysed by succinate-semialdehyde dehydrogenase / glutarate-semialdehyde dehydrogenase: gabD (QYQ93_01945); succinate-semialdehyde dehydrogenase: QYQ93_19530.
  Succinate semialdehyde => Succinate. Succinate semialdehyde + NADP+ + H2O <=> Succinate + NADPH + H+ (R00714, EC 1.2.1.16, 1.2.1.79). Catalysed by succinate-semialdehyde dehydrogenase / glutarate-semialdehyde dehydrogenase: gabD; succinate-semialdehyde dehydrogenase: QYQ93_19530.
  Succinate <=> Fumarate. Quinone + Succinate <=> Hydroquinone + Fumarate (R02164, EC 1.3.5.1). Catalysed by succinate dehydrogenase flavoprotein subunit: sdhA (QYQ93_09855); succinate dehydrogenase cytochrome b subunit: sdhC (QYQ93_09845); succinate dehydrogenase membrane anchor subunit: sdhD (QYQ93_09850).
  Pyruvate => (S)-2-Acetolactate. (S)-2-Acetolactate + CO2 <=> 2 Pyruvate (R00226, EC 2.2.1.6). Catalysed by acetolactate synthase I/II/III large subunit: QYQ93_24565; acetolactate synthase I/III small subunit: ilvN (QYQ93_24560).
  Crotonoyl-CoA => Butanoyl-CoA. Butanoyl-CoA + NAD+ <=> Crotonoyl-CoA + NADH + H+ (R01171, EC 1.3.1.44). Catalysed by enoyl-[acyl-carrier protein] reductase / trans-2-enoyl-CoA reductase (NAD+): fabV (QYQ93_08970).
  Crotonoyl-CoA <=> (S)-3-Hydroxybutanoyl-CoA. (S)-3-Hydroxybutanoyl-CoA <=> Crotonoyl-CoA + H2O (R03026, EC 4.2.1.17). Catalysed by enoyl-CoA hydratase: QYQ93_14480; 3-hydroxyacyl-CoA dehydrogenase / enoyl-CoA hydratase / 3-hydroxybutyryl-CoA epimerase / enoyl-CoA isomerase: fadB (QYQ93_08735).
  (S)-3-Hydroxybutanoyl-CoA <=> Acetoacetyl-CoA. (S)-3-Hydroxybutanoyl-CoA + NAD+ <=> Acetoacetyl-CoA + NADH + H+ (R01975, EC 1.1.1.35). Catalysed by 3-hydroxyacyl-CoA dehydrogenase / enoyl-CoA hydratase / 3-hydroxybutyryl-CoA epimerase / enoyl-CoA isomerase: fadB.
  (S)-3-Hydroxybutanoyl-CoA <=> (R)-3-Hydroxybutanoyl-CoA (R03276, EC 5.1.2.3). Catalysed by 3-hydroxyacyl-CoA dehydrogenase / enoyl-CoA hydratase / 3-hydroxybutyryl-CoA epimerase / enoyl-CoA isomerase: fadB.
